DTTP biosynthesis in Aspergillus felis

Class: Pyrimidine metabolism. Proteins placed by automatic annotation (unreviewed entries).

Member: thymidylate synthase (EC 2.1.1.45). Genes: CNMCM7691_000731 (A0A8H6QF11)
  dUMP + (6R)-5,10-methylene-5,6,7,8-tetrahydrofolate = 7,8-dihydrofolate + dTMP [RHEA:12104]
